EMBL GEMs Streptomyces jeddahensis G25 2015: Butanoate metabolism
Organism: Streptomyces jeddahensis G25 2015
3 reactions and 7 genes.
The model file names no subsystems; reactions are grouped by the subsystem or pathway that their identifiers have in BiGG, VMH, KEGG or MetaCyc, so a group may be only a fragment of its pathway.

- NAD+ + R R 2 3 Butanediol <=> H+ + NADH + R Acetoin in the cytosol. R R  butanediol dehydrogenase (EC 1.1.1.4), encoded by WP_067285222.1.
- NADP+ + R Acetoin => H+ + NADPH + Diacetyl in the cytosol. Acetoin dehydrogenase, encoded by WP_067276328.1.
- CO2 + H2O <=> H+ + Bicarbonate in the cytosol. HCO3 equilibration reaction (EC 4.2.1.1), encoded by WP_067271700.1 or WP_067272566.1 or WP_067280553.1 or WP_067282834.1 or WP_067284931.1 (can also be spontaneous).